# Biosynthesis of siderophore group nonribosomal peptides - Dickeya parazeae
KEGG pathway ddc01053
Organism: Dickeya parazeae (Prokaryotes > Bacteria > Enterobacteria > Dickeya)
The steps and any description are KEGG's general ones. This genome's genes are matched to them by orthology.
Class: Metabolism > Metabolism of terpenoids and polyketides

Reactions:
  Chorismate <=> Isochorismate (R01717, EC 5.4.4.2). Catalysed by isochorismate synthase: Dd586_2817; menaquinone-specific isochorismate synthase: Dd586_1085.
  Isochorismate => (2S,3S)-2,3-Dihydro-2,3-dihydroxybenzoate. Isochorismate + H2O <=> (2S,3S)-2,3-Dihydro-2,3-dihydroxybenzoate + Pyruvate (R03037, EC 3.3.2.1). Catalysed by bifunctional isochorismate lyase / aryl carrier protein: Dd586_2819.
  (2S,3S)-2,3-Dihydro-2,3-dihydroxybenzoate => 2,3-Dihydroxybenzoate. (2S,3S)-2,3-Dihydro-2,3-dihydroxybenzoate + NAD+ <=> 2,3-Dihydroxybenzoate + NADH + H+ (R01505, EC 1.3.1.28). Catalysed by 2,3-dihydro-2,3-dihydroxybenzoate dehydrogenase: Dd586_2820.
  2,3-Dihydroxybenzoate => Enterochelin. 6 ATP + 3 2,3-Dihydroxybenzoate + 3 L-Serine <=> Enterochelin + 6 AMP + 6 Diphosphate (R07644, EC 6.3.2.14). Catalysed by bifunctional isochorismate lyase / aryl carrier protein: Dd586_2819; enterobactin synthetase component D / holo-[acyl-carrier protein] synthase: Dd586_0495; 2,3-dihydroxybenzoate---[aryl-carrier protein] ligase: Dd586_2818.
